Path2Models BMID000000141934: Lysine biosynthesis
Organism: Candida tropicalis (strain ATCC MYA-3404 / T1)
14 reactions and 13 genes.
The model assigns no subsystems; reactions are grouped by the KEGG pathway of their KEGG reaction, so a group may be only a fragment of its pathway. Arrows are two-way because the pipeline did not curate directions.

reaction | equation | compartment | EC | gene rule | PMID
ATP:L-aspartate 4-phosphotransferase | ATP + L-aspartate(1-) <=> 4-phosphonato-L-aspartic acid(2-) + ADP | intracellular | 2.7.2.4 | HOM3 | -
L-Aspartate-4-semialdehyde:NADP+ oxidoreductase (phosphorylating) | H(+) + 4-phosphonato-L-aspartic acid(2-) + NADPH <=> L-aspartate 4-semialdehyde + NADP(+) + phosphate | intracellular | 1.2.1.11 | HOM2 | -
L-Homoserine:NAD+ oxidoreductase | H(+) + NADH(2-) + L-aspartate 4-semialdehyde <=> L-homoserine zwitterion + NAD(+) | intracellular | 1.1.1.3 | HOM6 | -
L-homoserine:NADP+ oxidoreductase | H(+) + L-aspartate 4-semialdehyde + NADPH <=> L-homoserine zwitterion + NADP(+) | intracellular | 1.1.1.3 | HOM6 | -
N6-(L-1,3-Dicarboxypropyl)-L-lysine:NADP+ oxidoreductase | H2O + L-saccharopine + NADP(+) <=> H(+) + allysine zwitterion + NADPH + L-glutamate | intracellular | 1.5.1.10, 1.5.1.9 | LYS9 | -
L-2-Aminoadipate-6-semialdehyde:NAD(P)+ 6-oxidoreductase | H(+) + alpha-Aminoadipoyl-S-acyl enzyme + NADPH <=> allysine zwitterion + NADP(+) + Holo-Lys2 | intracellular | 1.2.1.31 | CTRG_04682 | -
L-2-Aminoadipate-6-semialdehyde:NAD(P)+ 6-oxidoreductase | L-Aminoadipate_adenylate + Holo-Lys2 <=> H(+) + AMP + alpha-Aminoadipoyl-S-acyl enzyme | intracellular | 1.2.1.31 | CTRG_04682 | -
L-2-aminoadipate:2-oxoglutarate aminotransferase | 2-oxoglutarate + L-2-aminoadipate <=> 2-oxoadipate(2-) + L-glutamate | intracellular | 2.6.1.39 | ARO8 | -
(1R,2S)-1-hydroxybutane-1,2,4-tricarboxylate:NAD+ oxidoreductase (decarboxylating) | NAD(+) + (1R,2S)-homoisocitrate <=> NADH(2-) + CO(2) + 2-oxoadipate(2-) | intracellular | 1.1.1.286, 1.1.1.87 | LYS12 | -
N6-(L-1,3-Dicarboxypropyl)-L-lysine:NAD+ oxidoreductase (L-lysine-forming) | H2O + L-saccharopine + NAD(+) <=> H(+) + NADH(2-) + 2-oxoglutarate + L-lysinium(1+) | intracellular | 1.5.1.7 | LYS1 | -
acetyl-CoA:2-oxoglutarate C-acetyltransferase (thioester-hydrolysing, carboxymethyl forming) | H2O + 2-oxoglutarate + acetyl-CoA(4-) <=> H(+) + (2R)-homocitrate + CoA | intracellular | 2.3.3.14, 4.1.3.21 | LYS22 or LYS21 | -
2-Hydroxybutane-1,2,4-tricarboxylate hydro-lyase | H2O + but-1-ene-1,2,4-tricarboxylate <=> (2R)-homocitrate | intracellular | 4.2.1.114, 4.2.1.36, 4.2.1.79 | ACO2 or ACO1 | -
L-2-aminoadipate-6-semialdehyde:NAD(P)+ 6-oxidoreductase | H(+) + L-2-aminoadipate + ATP <=> diphosphate(3-) + L-Aminoadipate_adenylate | intracellular | 1.2.1.31 | CTRG_04682 | -
Homoisocitrate hydro-lyase | H2O + but-1-ene-1,2,4-tricarboxylate <=> (1R,2S)-homoisocitrate | intracellular | 4.2.1.114, 4.2.1.36 | LYS4 | -